MapMan bin: Protein translocation > chloroplast > inner envelope TIC translocation system > translocation channel (Tic110)
Species: Actinidia chinensis
Database: MapMan bin assignment (PLAZA 5.0)
Identifier: 23.1.3.2
Parent bin: Protein translocation > chloroplast > inner envelope TIC translocation system

Genes assigned to this bin (2):
- Actinidia23184
- Actinidia32598
